Organism: Homo sapiens

Components:
EIF2A (Eukaryotic translation initiation factor 2A, UniProt Q9BY44)
DIS3 (Exosome complex exonuclease RRP44, UniProt Q9Y2L1)

hu.MAP: huMAP3_01165.1
Evidence: machine learning method evidence used in automatic assertion (ECO:0008004)

Complex: Predicted complex DIS3-EIF2A
Complex Portal accession: CPX-24801